pyridine nucleotide cycling (plants) in Minicystis rosea
Subsystem of Minicystis-rosea (paromita98/RECONSTRUCTION-OF-GENOME-SCALE-METABOLIC-MODEL), a genome-scale metabolic model of Minicystis rosea. It holds 29 reactions and 9 genes.

1. NAD+ phosphohydrolase, EC 3.6.1.22
   H2O + NAD → 2 H+ + AMP + Nicotinamide ribonucleotide  (cytosol)
   Genes: NZ_CP016211_1_2247476_2246742
   KEGG R00103; MetaNetX MNXR101861

2. ATP:nicotinamide-nucleotide adenylyltransferase, EC 2.7.7.18
   ATP + Nicotinamide ribonucleotide ⇌ NAD + PPi  (cytosol)
   KEGG R00137; MetaNetX MNXR95841

3. Nicotinamide ribonucleotide phosphohydrolase, EC 3.1.3.5
   H2O + Nicotinamide ribonucleotide → Phosphate + N-Ribosylnicotinamide  (cytosol)
   KEGG R02323; MetaNetX MNXR101970

4. NADP+ glycohydrolase, EC 3.2.2.14, 3.2.2.6
   H2O + NADP → Nicotinamide + ADPribose 2'-phosphate  (cytosol)

5. Nicotinamide amidohydrolase, EC 3.5.1.19
   H2O + Nicotinamide → NH3 + Niacin  (cytosol)
   KEGG R01268; MetaNetX MNXR101977

6. Nicotinate D-ribonucleotide:diphosphate phosphoribosyltransferase, EC 6.3.4.21, 2.4.2.11
   PRPP + Niacin → PPi + Nicotinate ribonucleotide  (cytosol)
   Genes: NZ_CP016211_1_5520843_5519584

7. ATP:nicotinamide-nucleotide adenylyltransferase, EC 2.7.7.18
   ATP + Nicotinate ribonucleotide ⇌ PPi + Deamido-NAD  (cytosol)
   KEGG R03005; MetaNetX MNXR101978

8. deamido-NAD+:ammonia ligase (AMP-forming), EC 6.3.5.1
   NH3 + ATP + Deamido-NAD → 2 H+ + NAD + AMP + PPi  (cytosol)
   Genes: NZ_CP016211_1_10761219_10762934
   KEGG R00189; MetaNetX MNXR101897

9. Deamido-NAD+:L-glutamine amido-ligase (AMP-forming), EC 6.3.5.1
   H2O + ATP + L-Glutamine + Deamido-NAD → 2 H+ + NAD + L-Glutamate + AMP + PPi  (cytosol)
   Genes: NZ_CP016211_1_10761219_10762934
   KEGG R00257; MetaNetX MNXR97678

10. Deamino-NAD+ nucleotidohydrolase, EC 3.6.1.22
   H2O + Deamido-NAD → 2 H+ + AMP + Nicotinate ribonucleotide  (cytosol)
   Genes: NZ_CP016211_1_2247476_2246742
   KEGG R03004; MetaNetX MNXR97624

11. Nicotinate D-ribonucleotide phosphohydrolase, EC 3.1.3.5
   H2O + Nicotinate ribonucleotide → Phosphate + Nicotinate D-ribonucleoside  (cytosol)
   KEGG R03346; MetaNetX MNXR102027

12. ATP:beta-D-ribosylnicotinate 5-phosphotransferase, EC 2.7.1.173
   ATP + Nicotinate D-ribonucleoside → H+ + ADP + Nicotinate ribonucleotide  (cytosol)
   KEGG R03347; MetaNetX MNXR101960

13. nicotinic acid mononucleotide pyrophosphorylase, EC 6.3.4.21, 2.4.2.11
   H2O + ATP + PRPP + Niacin → H+ + ADP + Phosphate + PPi + Nicotinate ribonucleotide  (cytosol)
   Genes: NZ_CP016211_1_5520843_5519584
   KEGG R01724; MetaNetX MNXR101909

14. Adenosine 5'-monophosphate phosphohydrolase, EC 3.1.3.5
   H2O + AMP → Phosphate + Adenosine  (cytosol)
   KEGG R00183; MetaNetX MNXR102037

15. Cytidine-5'-monophosphate phosphohydrolase, EC 3.1.3.5
   H2O + CMP → Phosphate + Cytidine  (cytosol)
   KEGG R00511; MetaNetX MNXR102034

16. Uridine 5'-monophosphate phosphohydrolase, EC 3.1.3.5
   H2O + UMP → Phosphate + Uridine  (cytosol)
   KEGG R00963; MetaNetX MNXR102032

17. Uridine ribohydrolase, EC 3.2.2.3
   H2O + Uridine ⇌ Uracil + D-Ribose  (cytosol)
   Genes: NZ_CP016211_1_10354344_10352638 or NZ_CP016211_1_10490179_10488458 or NZ_CP016211_1_12186073_12187845 or NZ_CP016211_1_12264255_12265820 or NZ_CP016211_1_456487_455006 or NZ_CP016211_1_9712462_9710978
   KEGG R01080; MetaNetX MNXR105161

18. Uridine ribohydrolase, EC 3.2.2.3
   H2O + Uridine ⇌ Uracil + beta-D-Ribofuranose  (cytosol)
   Genes: NZ_CP016211_1_10354344_10352638 or NZ_CP016211_1_10490179_10488458 or NZ_CP016211_1_12186073_12187845 or NZ_CP016211_1_12264255_12265820 or NZ_CP016211_1_456487_455006 or NZ_CP016211_1_9712462_9710978

19. Inosine 5'-monophosphate phosphohydrolase, EC 3.1.3.5
   H2O + IMP → Phosphate + Inosine  (cytosol)
   KEGG R01126; MetaNetX MNXR102030

20. Guanosine 5'-monophosphate phosphohydrolase, EC 3.1.3.5
   H2O + GMP → Phosphate + Guanosine  (cytosol)
   KEGG R01227; MetaNetX MNXR100381

21. Thymidylate 5'-phosphohydrolase, EC 3.1.3.5
   H2O + dTMP → Phosphate + Thymidine  (cytosol)
   KEGG R01569; MetaNetX MNXR102035

22. 2'-Deoxycytidine 5'-monophosphate phosphohydrolase, EC 3.1.3.5
   H2O + dCMP → Phosphate + Deoxycytidine  (cytosol)
   KEGG R01664; MetaNetX MNXR102033

23. 2'-Deoxyguanosine 5'-monophosphate phosphohydrolase, EC 3.1.3.5
   H2O + dGMP → Phosphate + Deoxyguanosine  (cytosol)
   KEGG R01968; MetaNetX MNXR102038

24. 2'-Deoxyadenosine 5'-monophosphate phosphohydrolase, EC 3.1.3.5
   H2O + dAMP → Phosphate + Deoxyadenosine  (cytosol)
   KEGG R02088; MetaNetX MNXR102036

25. 2'-Deoxyuridine 5'-monophosphate phosphohydrolase, EC 3.1.3.5
   H2O + dUMP → Phosphate + Deoxyuridine  (cytosol)
   KEGG R02102; MetaNetX MNXR102028

26. Xanthosine 5'-phosphate phosphohydrolase, EC 3.1.3.5
   H2O + XMP → Phosphate + Xanthosine  (cytosol)
   KEGG R02719; MetaNetX MNXR102029

27. 5'-ribonucleotide phosphohydrolase, EC 3.1.3.5
   H2O + 5'-Ribonucleotide → H+ + Phosphate + Ribonucleoside  (cytosol)
   KEGG R07297; MetaNetX MNXR110972

28. 5'-nucleotidase (dIMP), EC 3.1.3.5
   H2O + dIMP → Phosphate + Deoxyinosine  (cytosol)

29. NAD+ glycohydrolase, EC 3.2.2.14, 3.2.2.6
   H2O + NAD → H+ + Nicotinamide + ADPribose  (cytosol)
   KEGG R00102; MetaNetX MNXR101888